One subsystem of AGORA2 Eubacterium dolichum DSM 3991, a genome-scale metabolic model of Eubacterium dolichum DSM 3991, version 2.01: 12 reactions and 15 genes.

- ATP + 5-Phospho-alpha-D-ribose 1-diphosphate -> Diphosphate + 1-(5-Phosphoribosyl)-ATP in the cytosol. ATP phosphoribosyltransferase (EC 2.4.2.17), encoded by 428127.7.105_2.peg or 428127.7.106_1.peg.
- Water + 1-(5-Phosphoribosyl)-ATP -> proton + Diphosphate + 1-(5-Phosphoribosyl)-AMP in the cytosol. phosphoribosyl-ATP pyrophosphatase (EC 3.6.1.31), encoded by 428127.7.114_4.peg.
- Water + 1-(5-Phosphoribosyl)-AMP -> 1-(5-Phosphoribosyl)-5-[(5-phosphoribosylamino)methylideneamino]imidazole-4-carboxamide in the cytosol. phosphoribosyl-AMP cyclohydrolase (EC 3.5.4.19), encoded by 428127.7.113_5.peg.
- 1-(5-Phosphoribosyl)-5-[(5-phosphoribosylamino)methylideneamino]imidazole-4-carboxamide <-> 5-[(5-phospho-1-deoxyribulos-1-ylamino)methylideneamino]-1-(5-phosphoribosyl)imidazole-4-carboxamide in the cytosol. 1-(5-phosphoribosyl)-5-[(5-phosphoribosylamino)methylideneamino)imidazole-4-carboxamide isomerase (EC 5.3.1.16), encoded by 428127.7.111_6.peg.
- L-glutamine + 5-[(5-phospho-1-deoxyribulos-1-ylamino)methylideneamino]-1-(5-phosphoribosyl)imidazole-4-carboxamide -> 5-Amino-1-(5-Phospho-D-ribosyl)imidazole-4-carboxamide + D-erythro-1-(Imidazol-4-yl)glycerol 3-phosphate + L-glutamate + proton in the cytosol. Imidazole-glycerol-3-phosphate synthase (EC 2.4.2.-), encoded by 428127.7.110_7.peg.
- D-erythro-1-(Imidazol-4-yl)glycerol 3-phosphate -> Water + 3-(Imidazol-4-yl)-2-oxopropyl phosphate in the cytosol. imidazoleglycerol-phosphate dehydratase (EC 4.2.1.19), encoded by 428127.7.109_8.peg.
- 2-Oxoglutarate + L-Histidinol phosphate <-> L-glutamate + 3-(Imidazol-4-yl)-2-oxopropyl phosphate in the cytosol. Histidinol-phosphate aminotransferase (EC 2.6.1.9), encoded by 428127.7.108_9.peg.
- Water + L-Histidinol phosphate -> L-Histidinol + hydrogenphosphate in the cytosol. histidinol-phosphatase (EC 3.1.3.15), encoded by 428127.7.487_11.peg or 428127.7.521_11.peg or 428127.7.673_11.peg or 428127.7.826_11.peg.
- Water + L-Histidinol + 2 Nicotinamide adenine dinucleotide -> 3 proton + L-histidine + 2 Nicotinamide adenine dinucleotide - reduced in the cytosol. histidinol dehydrogenase (EC 1.1.1.23), encoded by 428127.7.107_15.peg.
- L-Histidinol + Nicotinamide adenine dinucleotide <-> proton + L-Histidinal + Nicotinamide adenine dinucleotide - reduced in the cytosol. L-histidinol:NAD+ oxidoreductase, encoded by 428127.7.peg.107.
- Water + L-Histidinal + Nicotinamide adenine dinucleotide -> 2 proton + L-histidine + Nicotinamide adenine dinucleotide - reduced in the cytosol. L-histidinal:NAD+ oxidoreductase, encoded by 428127.7.peg.107.
- Water + imidazole-4-acetaldehyde + Nicotinamide adenine dinucleotide -> 2 proton + imidazol-4-ylacetate + Nicotinamide adenine dinucleotide - reduced in the cytosol. Imidazole Acetaldeyde Dehydrogenase (EC 1.2.1.3), encoded by 428127.7.peg.1552.

Genes: 428127.7.105_2.peg, 428127.7.106_1.peg, 428127.7.107_15.peg, 428127.7.peg.107, 428127.7.487_11.peg, 428127.7.521_11.peg, 428127.7.673_11.peg, 428127.7.826_11.peg, 428127.7.108_9.peg, 428127.7.110_7.peg, 428127.7.109_8.peg, 428127.7.peg.1552, 428127.7.113_5.peg, 428127.7.114_4.peg, 428127.7.111_6.peg

Subsystem: Histidine metabolism